Organism: Macrococcus lamae. Proteins placed by automatic annotation (unreviewed entries).

Sub-pathway: FMN from riboflavin (ATP route)
Step 1 of 1: riboflavin kinase (EC 2.7.1.26); FAD synthase (EC 2.7.7.2). Genes: ribF (ERX29_05695, A0A4R6BV94)
  riboflavin + ATP = FMN + ADP + H(+) [RHEA:14357]
  FMN + ATP + H(+) = FAD + diphosphate [RHEA:17237]

Pathway: FMN biosynthesis (cofactor biosynthesis) in Macrococcus lamae.
